Butanoate metabolism in Thermosyntropha lipolytica DSM 11003

Class: Lipid metabolism. Proteins placed by automatic annotation (unreviewed entries).

Member. Genes: SAMN02745221_01042 (A0A1M5MWC5), SAMN02745221_01440 (A0A1M5PDE6), SAMN02745221_01616 (A0A1M5Q121), SAMN02745221_02025 (A0A1M5RFU9)
  butanoate + acetyl-CoA = butanoyl-CoA + acetate [RHEA:30071]
Other members. Genes: SAMN02745221_00624 (A0A1M5LBE3)
